# DNA replication - Brucella suis 1330
KEGG pathway bms03030
Organism: Brucella suis 1330 (Prokaryotes > Bacteria > Alphaproteobacteria > Brucella)
The steps and any description are KEGG's general ones. This genome's genes are matched to them by orthology.
Class: Genetic Information Processing > Replication and repair

Genes:
  dnaQ (BR2071): DNA polymerase III, epsilon subunit [K02342; EC 2.7.7.7]
  BRA0626: exonuclease, putative [K02342; EC 2.7.7.7]
  BRA1006: exonuclease, putative [K02342; EC 2.7.7.7]
  dnaE-2 (BR0825): DNA polymerase III, alpha subunit [K02337; EC 2.7.7.7]
  dnaX (BR0034): DNA polymerase III, gamma and tau subunits [K02343; EC 2.7.7.7]
  BR0993: DNA polymerase III, delta prime subunit domain protein [K02341; EC 2.7.7.7]
  BR2057: conserved hypothetical protein [K02340; EC 2.7.7.7]
  BR0690: conserved hypothetical protein [K02339; EC 2.7.7.7]
  dnaN (BR0002): DNA polymerase III, beta subunit [K02338; EC 2.7.7.7]
  dnaB (BR0450): replicative DNA helicase [K02314; EC 5.6.2.3]
  dnaG (BR1480): DNA primase [K02316; EC 2.7.7.101]
  BR1102: single-stranded DNA-binding protein family [K03111]
  rnhA (BR0477): ribonuclease H [K03469; EC 3.1.26.4]
  rnhB (BR0386): ribonuclease HII [K03470; EC 3.1.26.4]
  polA (BR0123): DNA polymerase I [K02335; EC 2.7.7.7]
  ligA (BR1420): DNA ligase, NAD-dependent [K01972; EC 6.5.1.2]
